Organism: Thiohalomonas denitrificans. Proteins placed by automatic annotation (unreviewed entries).

Other members. Genes: SAMN03097708_01602 (A0A1G5Q889)

Pathway: nitrate reduction (assimilation) (nitrogen metabolism) in Thiohalomonas denitrificans.
